MapMan bin: Cell cycle organisation > mitosis and meiosis > meiotic recombination > meiotic crossover > RTR Holliday junction dissolution complex > topoisomerase component TOP3-alpha
Species: Quercus lobata
Database: MapMan bin assignment (PLAZA 5.0)
Identifier: 13.3.5.5.3.2
Parent bin: Cell cycle organisation > mitosis and meiosis > meiotic recombination > meiotic crossover > RTR Holliday junction dissolution complex

Genes assigned to this bin (1):
- QL10p041326
